EMBL GEMs Hyphomicrobium zavarzinii ATCC 27496 ZV 622: Amino acids and related molecules
Organism: Hyphomicrobium zavarzinii ATCC 27496 ZV 622
4 reactions and 4 genes.
The model file names no subsystems; reactions are grouped by the subsystem or pathway that their identifiers have in BiGG, VMH, KEGG or MetaCyc, so a group may be only a fragment of its pathway.

1. Histidinol phosphate transaminase (HSTPTr), EC 2.6.1.9
   L-Glutamate + 3-(Imidazol-4-yl)-2-oxopropyl phosphate => 2-Oxoglutarate + H+ + L-Histidinol phosphate  (cytosol)
   Genes: WP_020083962.1 or WP_020085461.1

2. Ornithine carbamoyltransferase (OCBT_1), EC 2.1.3.3
   Carbamoyl phosphate + L Ornithine <=> L-Citrulline + H+ + Phosphate  (cytosol)
   Genes: WP_020085538.1

3. Phosphoribosyl AMP cyclohydrolase (PRAMPC_1), EC 3.5.4.19
   H+ + H2O + 1-(5-Phosphoribosyl)-AMP => 1-(5-Phosphoribosyl)-5-[(5-phosphoribosylamino)methylideneamino]imidazole-4-carboxamide  (cytosol)
   Genes: WP_020086447.1

4. Sulfinoalanine decarboxylase (SALADC2), EC 4.1.1.15, 4.1.1.29
   L-Cysteate => CO2 + Taurine  (cytosol)